Protoporphyrin-IX biosynthesis in Puccinia graminis f. sp. tritici

Class: Porphyrin-containing compound metabolism. Proteins placed by automatic annotation (unreviewed entries).

Sub-pathway: 5-aminolevulinate from glycine
Step 1 of 1: 5-aminolevulinate synthase (EC 2.3.1.37). Genes: HEM1_2 (PGT21_002959, A0A5B0M902), HEM1_1 (PGT21_002695, A0A5B0SC93)
  succinyl-CoA + glycine + H(+) = 5-aminolevulinate + CO2 + CoA [RHEA:12921]

Sub-pathway: coproporphyrinogen-III from 5-aminolevulinate
Step 1 of 4: porphobilinogen synthase (EC 4.2.1.24). Genes: HEM2_2 (PGT21_029729, A0A5B0QZ24), HEM2_1 (PGT21_027620, A0A5B0RQK4)
  2 5-aminolevulinate = porphobilinogen + 2 H2O + H(+) [RHEA:24064]
Step 2 of 4: hydroxymethylbilane synthase (EC 2.5.1.61). Genes: HEM3_2 (PGT21_030081, A0A5B0MQI6), HEM3_1 (PGT21_028770, A0A5B0SBQ3)
  4 porphobilinogen + H2O = hydroxymethylbilane + 4 NH4(+) [RHEA:13185]
Step 4 of 4: uroporphyrinogen decarboxylase (EC 4.1.1.37). Genes: HEM12_2 (PGT21_012454, A0A5B0LZZ0), HEM12_1 (PGT21_012316, A0A5B0NE16)
  uroporphyrinogen III + 4 H(+) = coproporphyrinogen III + 4 CO2 [RHEA:19865]
  uroporphyrinogen I + 4 H(+) = coproporphyrinogen I + 4 CO2 [RHEA:31239]

Sub-pathway: protoporphyrin-IX from protoporphyrinogen-IX
Step 1 of 1: protoporphyrinogen oxidase (EC 1.3.3.4). Genes: HEM14_2 (PGT21_008106, A0A5B0NSI1), HEM14_1 (PGT21_006942, A0A5B0QET4)
  protoporphyrinogen IX + 3 O2 = protoporphyrin IX + 3 H2O2 [RHEA:25576]

Not placed at a step:
Other members. Genes: HEM13_1 (PGT21_019835, A0A5B0Q3B1), HEM13_2 (PGT21_020397, A0A5B0QTK6)
